Organism: Halococcus hamelinensis 100A6. Proteins placed by automatic annotation (unreviewed entries).

Sub-pathway: AMP from ADP
Step 1 of 1: adenylate kinase (EC 2.7.4.3). Genes: adk (C447_14074, M0LXA3)
  AMP + ATP = 2 ADP [RHEA:12973]

Pathway: AMP biosynthesis via salvage pathway (purine metabolism) in Halococcus hamelinensis 100A6.
